A KEGG organism pathway
Organism: Ascidia mentula (solitary sea squirt)
The steps and any description are KEGG's general ones. This genome's genes are matched to them by orthology.
Only part of this genome's gene assignments is listed here.

Reactions:
- D-Glyceraldehyde 3-phosphate <=> Glycerone phosphate (R01015, EC 5.3.1.1). Catalysed by triosephosphate isomerase (TIM): LOC145909238 (145909238).

The pathway described above: Carbon fixation in photosynthetic organisms - Ascidia mentula (solitary sea squirt)
KEGG pathway amen00710
Class: Metabolism > Energy metabolism
